Biotin metabolism - Pseudoalteromonas distincta
KEGG pathway pdv00780
Organism: Pseudoalteromonas distincta (Prokaryotes > Bacteria > other Gammaproteobacteria > Pseudoalteromonas)
Genes are placed on KEGG's reference pathway by orthology. The organism may not use every step.
Class: Metabolism > Metabolism of cofactors and vitamins

Biotin biosynthesis, pimeloyl-ACP/CoA => biotin (module M00123, complete in this genome)
1) Pimeloyl-[acyl-carrier protein] => 8-Amino-7-oxononanoate. Pimeloyl-[acyl-carrier protein] + L-Alanine <=> 8-Amino-7-oxononanoate + Acyl-carrier protein + CO2 (R10124, EC 2.3.1.47). Catalysed by 8-amino-7-oxononanoate synthase: FFU37_07030.
2) New starting compound: Pimeloyl-CoA => 8-Amino-7-oxononanoate. Pimeloyl-CoA + L-Alanine <=> 8-Amino-7-oxononanoate + CoA + CO2 (R03210, EC 2.3.1.47). Catalysed by 8-amino-7-oxononanoate synthase: FFU37_07030.
3) 8-Amino-7-oxononanoate => 7,8-Diaminononanoate. S-Adenosyl-L-methionine + 8-Amino-7-oxononanoate <=> S-Adenosyl-4-methylthio-2-oxobutanoate + 7,8-Diaminononanoate (R03231, EC 2.6.1.62). Catalysed by adenosylmethionine---8-amino-7-oxononanoate aminotransferase: bioA (FFU37_07040).
4) 7,8-Diaminononanoate => Dethiobiotin. ATP + 7,8-Diaminononanoate + CO2 <=> ADP + Orthophosphate + Dethiobiotin (R03182, EC 6.3.3.3). Catalysed by dethiobiotin synthetase: bioD (FFU37_07020).
5) Dethiobiotin => Biotin. Dethiobiotin + Sulfur donor + 2 S-Adenosyl-L-methionine + 2 e- + 2 H+ <=> Biotin + 2 L-Methionine + 2 5'-Deoxyadenosine (R01078, EC 2.8.1.6). Catalysed by biotin synthase: bioB (FFU37_07035).

Pimeloyl-ACP biosynthesis, BioC-BioH pathway, malonyl-ACP => pimeloyl-ACP (module M00572, partly present)
1) Malonyl-[acyl-carrier protein] => Malonyl-[acp] methyl ester. S-Adenosyl-L-methionine + Malonyl-[acyl-carrier protein] <=> S-Adenosyl-L-homocysteine + Malonyl-[acp] methyl ester (R09543, EC 2.1.1.197). Catalysed by malonyl-CoA O-methyltransferase: FFU37_07025.
2) Malonyl-[acp] methyl ester => 3-Ketoglutaryl-[acp] methyl ester. Malonyl-[acp] methyl ester + Malonyl-[acyl-carrier protein] <=> 3-Ketoglutaryl-[acp] methyl ester + CO2 + Acyl-carrier protein (R10115, EC 2.3.1.179, 2.3.1.41). Catalysed by 3-oxoacyl-[acyl-carrier-protein] synthase I: fabB (FFU37_10385); 3-oxoacyl-[acyl-carrier-protein] synthase II: fabF (FFU37_05330).
3) 3-Ketoglutaryl-[acp] methyl ester => 3-Hydroxyglutaryl-[acp] methyl ester. 3-Ketoglutaryl-[acp] methyl ester + NADPH + H+ <=> 3-Hydroxyglutaryl-[acp] methyl ester + NADP+ (R10116, EC 1.1.1.100). Catalysed by 3-oxoacyl-[acyl-carrier protein] reductase: fabG (FFU37_05320), FFU37_06505.
4) 3-Hydroxyglutaryl-[acp] methyl ester => Enoylglutaryl-[acp] methyl ester. 3-Hydroxyglutaryl-[acp] methyl ester <=> Enoylglutaryl-[acp] methyl ester + H2O (R10117, EC 4.2.1.59). Catalysed by 3-hydroxyacyl-[acyl-carrier-protein] dehydratase: fabZ (FFU37_03935).
5) Enoylglutaryl-[acp] methyl ester => Glutaryl-[acp] methyl ester. Reaction R10118. No gene is listed for this step.
6) Glutaryl-[acp] methyl ester => 3-Ketopimeloyl-[acp] methyl ester. Glutaryl-[acp] methyl ester + Malonyl-[acyl-carrier protein] <=> 3-Ketopimeloyl-[acp] methyl ester + CO2 + Acyl-carrier protein (R10119, EC 2.3.1.179, 2.3.1.41). Catalysed by 3-oxoacyl-[acyl-carrier-protein] synthase I: fabB; 3-oxoacyl-[acyl-carrier-protein] synthase II: fabF.
7) 3-Ketopimeloyl-[acp] methyl ester => 3-Hydroxypimeloyl-[acp] methyl ester. 3-Ketopimeloyl-[acp] methyl ester + NADPH + H+ <=> 3-Hydroxypimeloyl-[acp] methyl ester + NADP+ (R10120, EC 1.1.1.100). Catalysed by 3-oxoacyl-[acyl-carrier protein] reductase: fabG, FFU37_06505.
8) 3-Hydroxypimeloyl-[acp] methyl ester => Enoylpimeloyl-[acp] methyl ester. 3-Hydroxypimeloyl-[acp] methyl ester <=> Enoylpimeloyl-[acp] methyl ester + H2O (R10121, EC 4.2.1.59). Catalysed by 3-hydroxyacyl-[acyl-carrier-protein] dehydratase: fabZ.
9) Enoylpimeloyl-[acp] methyl ester => Pimeloyl-[acyl-carrier protein] methyl ester. Reaction R10122. No gene is listed for this step.
10) Pimeloyl-[acyl-carrier protein] methyl ester => Pimeloyl-[acyl-carrier protein]. Pimeloyl-[acyl-carrier protein] methyl ester + H2O <=> Pimeloyl-[acyl-carrier protein] + Methanol (R09725, EC 3.1.1.85). Catalysed by pimeloyl-[acyl-carrier protein] methyl ester esterase: bioH (FFU37_14530).

Further reactions
8-Amino-7-(carboxyamino)nonanoate => Dethiobiotin. 8-Amino-7-(carboxyamino)nonanoate + ATP <=> Dethiobiotin + ADP + Orthophosphate (R12934, EC 6.3.3.3). Catalysed by dethiobiotin synthetase: bioD.
Biotin => Biotinyl-5'-AMP. ATP + Biotin <=> Diphosphate + Biotinyl-5'-AMP (R01074, EC 6.3.4.15). Catalysed by BirA family transcriptional regulator, biotin operon repressor / biotin---[acetyl-CoA-carboxylase] ligase: birA (FFU37_16075).
Biotinyl-5'-AMP => Holo-[carboxylase]. Biotinyl-5'-AMP + Apo-[carboxylase] <=> AMP + Holo-[carboxylase] (R05145, EC 6.3.4.15). Catalysed by BirA family transcriptional regulator, biotin operon repressor / biotin---[acetyl-CoA-carboxylase] ligase: birA.

Modules complete in this genome
Biotin biosynthesis, pimeloyl-ACP/CoA => biotin (M00123)
